Glutamate metabolism in Paenibacillus massiliensis 2301065 DSM 16942
Subsystem of EMBL GEMs Paenibacillus massiliensis 2301065 DSM 16942, a genome-scale metabolic model of Paenibacillus massiliensis 2301065 DSM 16942. It holds 5 reactions and 7 genes.
The model file names no subsystems; reactions are grouped by the subsystem or pathway that their identifiers have in BiGG, VMH, KEGG or MetaCyc, so a group may be only a fragment of its pathway.

1. Glutaminase (GLUNpp), EC 6.3.5.5
   L-Glutamine + H2O -> L-Glutamate + Ammonium  (periplasm)
   Genes: WP_018886042.1

2. Glutamine synthetase (GLNS), EC 6.3.1.2
   ATP + L-Glutamate + Ammonium -> ADP + L-Glutamine + H+ + Phosphate  (cytosol)
   Genes: WP_018884261.1 or WP_018887853.1

3. Glutaminase (GLUN), EC 6.3.5.5
   L-Glutamine + H2O -> L-Glutamate + Ammonium  (cytosol)
   Genes: WP_018884402.1

4. Glutamate dehydrogenase (NADP) (GLUDy), EC 1.4.1.4
   L-Glutamate + H2O + Nicotinamide adenine dinucleotide phosphate <-> 2-Oxoglutarate + H+ + Nicotinamide adenine dinucleotide phosphate - reduced + Ammonium  (cytosol)
   Genes: WP_018887994.1

5. Glutamate synthase (NADPH) (GLUSy), EC 1.4.1.13
   2-Oxoglutarate + L-Glutamine + H+ + Nicotinamide adenine dinucleotide phosphate - reduced -> 2 L-Glutamate + Nicotinamide adenine dinucleotide phosphate  (cytosol)
   Genes: WP_025677642.1 and WP_026281127.1

Genes: WP_018884261.1, WP_018887853.1, WP_018887994.1, WP_018884402.1, WP_018886042.1, WP_025677642.1, WP_026281127.1